One subsystem of 1354300.3 (emmamglass/ProbioticsAndWomensHealth), a genome-scale metabolic model of Peptoniphilus mikwangii: 3 reactions and 2 genes.
The model file names no subsystems; reactions are grouped by the subsystem or pathway that their identifiers have in BiGG, VMH, KEGG or MetaCyc, so a group may be only a fragment of its pathway.
Identifiers like ped:ING2D1G_0369 are KEGG genes, often of other species, which seem to stand in for this genome's matching genes.

1. O-Phospho-4-hydroxy-L-threonine phospho-lyase (adding water), EC 4.2.3.1
   4-(Phosphonooxy)-threonine + H2O => 4-Hydroxy-L-threonine + Phosphate  (cytosol)
   Genes: ped:ING2D1G_0369

2. NAD-dependent threonine 4-phosphate dehydrogenase, EC 1.1.1.262
   NAD + 4-(Phosphonooxy)-threonine <=> 2-Amino-3-oxo-4-phosphonooxybutyrate + NADH + H+  (cytosol)
   Genes: rhj:HZY79_12550

3. rxn05116
   H+ + 2-Amino-3-oxo-4-phosphonooxybutyrate => 3-Amino-2-oxopropyl phosphate + CO2  (cytosol)
   Genes: rhj:HZY79_12550

Subsystem: Vitamin B6 metabolism